Isoleucine, leucine, valine biosynthesis in Pistricoccus aurantiacus CBA4606

Genome GCF_007954585.1 (Gammaproteobacteria); 11 of 11 orthologous groups present.

- IlvA, Threonine deaminase (COG1171; EC 4.3.1.19): FGL86_RS04380 (WP_147183453.1, 504 aa), FGL86_RS16205 (WP_147185731.1, 416 aa), FGL86_RS17240 (WP_147185913.1, 333 aa)
  L-threonine = 2-oxobutanoate + NH4(+)
- IlvB, Acetolactate synthase large subunit (COG0028; EC 2.2.1.6): FGL86_RS00045 (WP_147182684.1, 606 aa), FGL86_RS07005 (WP_147183905.1, 574 aa), FGL86_RS09845 (WP_147184401.1, 603 aa), FGL86_RS14885 (WP_147185390.1, 598 aa)
  2 pyruvate + H(+) = (2S)-2-acetolactate + CO2
- IlvH, Acetolactate synthase small subunit (COG0440; EC 2.2.1.6): FGL86_RS07010 (WP_147183906.1, 163 aa), FGL86_RS07745 (WP_147184031.1, 438 aa)
  2 pyruvate + H(+) = (2S)-2-acetolactate + CO2
- IlvC, Ketol-acid reductoisomerase (COG0059; EC 1.1.1.86): FGL86_RS07020 (WP_147183908.1, 338 aa)
  (1) (2R)-2,3-dihydroxy-3-methylbutanoate + NADP(+) = (2S)-2-acetolactate + NADPH + H(+). (2) (2R,3R)-2,3-dihydroxy-3-methylpentanoate + NADP(+) = (S)-2-ethyl-2-hydroxy-3-oxobutanoate + NADPH + H(+)
- IlvD, Dihydroxyacid dehydratase (COG0129; EC 4.2.1.9): FGL86_RS00490 (WP_147182761.1, 563 aa), FGL86_RS08955 (WP_147186138.1, 614 aa), FGL86_RS17515 (WP_147185960.1, 628 aa)
  (2R)-2,3-dihydroxy-3-methylbutanoate = 3-methyl-2-oxobutanoate + H2O
- LeuA, Isopropylmalate synthase (COG0119; EC 2.3.3.13): FGL86_RS01405 (WP_147182930.1, 517 aa), FGL86_RS14060 (WP_147185165.1, 299 aa), FGL86_RS16470 (WP_147185780.1, 569 aa)
  3-methyl-2-oxobutanoate + acetyl-CoA + H2O = (2S)-2-isopropylmalate + CoA + H(+)
- LeuC, 3-isopropylmalate dehydratase large subunit (COG0065; EC 4.2.1.33): FGL86_RS15610 (WP_147185620.1, 481 aa)
  (2R,3S)-3-isopropylmalate = (2S)-2-isopropylmalate
- LeuD, 3-isopropylmalate dehydratase small subunit (COG0066; EC 4.2.1.33): FGL86_RS15605 (WP_147185619.1, 215 aa)
  (2R,3S)-3-isopropylmalate = (2S)-2-isopropylmalate
- IlvE, Branched-chain amino acid aminotransferase (COG0115; EC 2.6.1.42): FGL86_RS07440 (WP_147183978.1, 307 aa), FGL86_RS14405 (WP_147185227.1, 281 aa)
  L-leucine + 2-oxoglutarate = 4-methyl-2-oxopentanoate + L-glutamate
- AspB, Alanine aminotransferase (COG0436; EC 2.6.1.2): FGL86_RS06620 (WP_147183840.1, 397 aa), FGL86_RS10450 (WP_147184508.1, 410 aa)
  L-alanine + 2-oxoglutarate = pyruvate + L-glutamate
- TyrB, Aromatic amino acid transferase (COG1448; EC 2.6.1.57): FGL86_RS15520 (WP_147185590.1, 396 aa)
  an aromatic L-alpha-amino acid + 2-oxoglutarate = an aromatic oxo-acid + L-glutamate
